# Secondary metabolism

Organism: Marchantia polymorpha
Source: MapMan bin assignment (MapMan store resource 538)

Secondary metabolism > terpenoids (52):
- mapoly0111s0023
- mapoly0032s0099
- mapoly0108s0066
- mapoly0010s0015
- mapoly0033s0031
- mapoly0003s0307
- mapoly0015s0152
- mapoly0024s0031
- mapoly0134s0007
- mapoly0070s0009
- mapoly0015s0085
- mapoly0028s0136
- mapoly0040s0104
- mapoly0108s0060
- mapoly0032s0155
- mapoly0026s0044
- mapoly0066s0080
- mapoly0057s0089
- mapoly0066s0017
- mapoly0048s0083
- mapoly0064s0074
- mapoly0040s0091
- mapoly0040s0092
- mapoly0153s0008
- mapoly0015s0066
- mapoly0012s0198
- mapoly0010s0153
- mapoly0048s0084
- mapoly0012s0197
- mapoly0214s0007
- mapoly0034s0078
- mapoly0245s0001
- mapoly0020s0034
- mapoly0001s0399
- mapoly0007s0128
- mapoly0108s0025
- mapoly0180s0007
- mapoly0011s0135
- mapoly0001s0179
- mapoly0056s0019
- mapoly0055s0038
- mapoly0152s0012
- mapoly0015s0008
- mapoly0006s0146
- mapoly0058s0102
- mapoly0098s0008
- mapoly0015s0196
- mapoly0107s0035
- mapoly0097s0049
- mapoly0028s0084
- mapoly0108s0042
- mapoly0057s0029

Secondary metabolism > phenolics (100):
mapoly0001s0379, mapoly0002s0049, mapoly0005s0086, mapoly0005s0089, mapoly0006s0289, mapoly0009s0173, mapoly0009s0174, mapoly0009s0178, mapoly0009s0179, mapoly0009s0180, mapoly0014s0211, mapoly0016s0093, mapoly0021s0034, mapoly0021s0035, mapoly0021s0037, mapoly0021s0041, mapoly0021s0159, mapoly0024s0005, mapoly0032s0136, mapoly0032s0137, mapoly0038s0001, mapoly0038s0002, mapoly0038s0003, mapoly0038s0004, mapoly0038s0112,
mapoly0039s0083, mapoly0040s0078, mapoly0040s0121, mapoly0041s0118, mapoly0044s0114, mapoly0044s0115, mapoly0055s0037, mapoly0055s0104, mapoly0070s0036, mapoly0070s0060, mapoly0070s0061, mapoly0070s0062, mapoly0070s0063, mapoly0070s0064, mapoly0070s0065, mapoly0070s0066, mapoly0070s0067, mapoly0070s0068, mapoly0070s0070, mapoly0070s0071, mapoly0070s0072, mapoly0071s0077, mapoly0071s0078, mapoly0072s0054, mapoly0072s0061,
mapoly0072s0062, mapoly0074s0082, mapoly0080s0086, mapoly0081s0008, mapoly0081s0009, mapoly0084s0086, mapoly0091s0043, mapoly0094s0040, mapoly0097s0009, mapoly0106s0029, mapoly0109s0017, mapoly0117s0055, mapoly0117s0058, mapoly0119s0021, mapoly0119s0024, mapoly0121s0017, mapoly0121s0018, mapoly0121s0019, mapoly0121s0020, mapoly0132s0049, mapoly0134s0001, mapoly0145s0006, mapoly0145s0008, mapoly0145s0009, mapoly0145s0011,
mapoly0145s0012, mapoly0149s0028, mapoly0163s0018, mapoly0167s0012, mapoly0175s0004, mapoly0197s0014, mapoly0206s0001, mapoly0212s0001, mapoly0212s0002, mapoly0220s0002, mapoly0237s0003, mapoly0237s0004, mapoly0237s0005, mapoly0244s0001, mapoly0244s0002, mapoly0244s0003, mapoly0248s0003, mapoly0266s0001, mapoly0266s0004, mapoly0391s0001, mapoly0595s0001, mapoly2340s0001, mapoly2776s0001, mapoly3313s0001, mapoly3320s0001

Secondary metabolism > betaines (2):
- mapoly0039s0054
- mapoly0089s0013

Identifier: 9
Child terms with annotated genes: Secondary metabolism > terpenoids (52); Secondary metabolism > phenolics (100); Secondary metabolism > betaines (2)
